Organism: Kolteria novifilia. Proteins placed by automatic annotation (unreviewed entries).

Sub-pathway: iminoaspartate from L-aspartate (oxidase route)
Step 1 of 1: L-aspartate oxidase (EC 1.4.3.16). Genes: nadB (Pan216_46150, A0A518B9S9)
  L-aspartate + O2 = iminosuccinate + H2O2 [RHEA:25876]

Sub-pathway: nicotinate D-ribonucleotide from nicotinate
Step 1 of 1: nicotinate phosphoribosyltransferase (EC 6.3.4.21). Genes: pncB2 (Pan216_14840, A0A518B106)
  5-phospho-alpha-D-ribose 1-diphosphate + nicotinate + ATP + H2O = nicotinate beta-D-ribonucleotide + ADP + phosphate + diphosphate [RHEA:36163]

Sub-pathway: deamido-NAD(+) from nicotinate D-ribonucleotide
Step 1 of 1: nicotinate-nucleotide adenylyltransferase (EC 2.7.7.18). Genes: nadD (Pan216_36370, A0A518B711)
  nicotinate beta-D-ribonucleotide + ATP + H(+) = deamido-NAD(+) + diphosphate [RHEA:22860]

Sub-pathway: NAD(+) from deamido-NAD(+) (L-Gln route)
Step 1 of 1: NAD(+) synthase (glutamine-hydrolyzing) (EC 6.3.5.1). Genes: nadE (Pan216_15630, A0A518B157)
  deamido-NAD(+) + L-glutamine + ATP + H2O = L-glutamate + AMP + diphosphate + NAD(+) + H(+) [RHEA:24384]

Sub-pathway: quinolinate from iminoaspartate
Step 1 of 1: quinolinate synthase (EC 2.5.1.72). Genes: nadA (Pan216_41150, A0A518B8D1)
  iminosuccinate + dihydroxyacetone phosphate = quinolinate + phosphate + 2 H2O + H(+) [RHEA:25888]

Not placed at a step:
Other members. Genes: nadC (Pan216_56240, A0A518BCL6)

Pathway: NAD(+) biosynthesis (cofactor biosynthesis) in Kolteria novifilia.
